Pathway: Sphingolipid metabolism - Brenneria nigrifluens
KEGG pathway bng00600
Organism: Brenneria nigrifluens (Prokaryotes > Bacteria > Enterobacteria > Brenneria)
Projected from a reference pathway through KEGG orthologs, so not all of it need apply to this organism.
Class: Metabolism > Lipid metabolism

[Reactions]
Digalactosylceramide => Galactosylceramide. Digalactosylceramide + H2O <=> Galactosylceramide + D-Galactose (R04019, EC 3.2.1.22). Catalysed by alpha-galactosidase: EH206_09325.
alpha-D-Galactosyl-(1->4)-beta-D-galactosyl-(1->4)-beta-D-glucosyl-(1<->1)-ceramide => Lactosylceramide. alpha-D-Galactosyl-(1->4)-beta-D-galactosyl-(1->4)-beta-D-glucosyl-(1<->1)-ceramide + H2O <=> D-Galactose + Lactosylceramide (R03618, EC 3.2.1.22). Catalysed by alpha-galactosidase: EH206_09325.
